Protein modification > phosphorylation > protein serine/threonine phosphatase superfamily > PPM/PP2C Mn/Mg-dependent phosphatase families > clade I phosphatase
Chenopodium quinoa, MapMan bin assignment (PLAZA 5.0)

Identifier: 18.4.25.2.9
Parent bin: Protein modification > phosphorylation > protein serine/threonine phosphatase superfamily > PPM/PP2C Mn/Mg-dependent phosphatase families

Genes assigned to this bin (2):
- AUR62024798
- AUR62032423
